MapMan bin: RNA biosynthesis > RNA polymerase II-dependent transcription > transcription termination
Species: Zoysia japonica ssp. nagirizaki
Database: MapMan bin assignment (PLAZA 5.0)
Identifier: 15.3.6
Parent bin: RNA biosynthesis > RNA polymerase II-dependent transcription
Child terms with annotated genes: RNA biosynthesis > RNA polymerase II-dependent transcription > transcription termination > helicase (SEN1) (1); RNA biosynthesis > RNA polymerase II-dependent transcription > transcription termination > R-loop removal (8)

RNA biosynthesis > RNA polymerase II-dependent transcription > transcription termination > helicase (SEN1) (1):
- Zjn_sc00018.1.g01380.1.sm.mkhc

RNA biosynthesis > RNA polymerase II-dependent transcription > transcription termination > R-loop removal (8):
Zjn_sc00005.1.g04820.1.sm.mkhc, Zjn_sc00008.1.g06010.1.sm.mkhc, Zjn_sc00011.1.g05630.1.am.mk, Zjn_sc00045.1.g01170.1.sm.mk, Zjn_sc00055.1.g01190.1.am.mk, Zjn_sc00069.1.g02200.1.am.mkhc, Zjn_sc00070.1.g00070.1.am.mk, Zjn_sc00086.1.g01540.1.sm.mk
